Organism: Oropetium thomaeum
Source: MapMan bin assignment (PLAZA 5.0)

Genes assigned to this bin (1):
- Ot_Chr4_g23601

MapMan bin: Protein biosynthesis > organelle machinery > mitochondrial ribosome > large ribosomal subunit proteome > component mtRPL2-C-terminal
Identifier: 17.7.1.1.3
Parent bin: Protein biosynthesis > organelle machinery > mitochondrial ribosome > large ribosomal subunit proteome
